# Aminoacyl-tRNA biosynthesis - Bacteroides ovatus
KEGG pathway boa00970
Organism: Bacteroides ovatus (Prokaryotes > Bacteria > Bacteroidota > Bacteroides)
The steps and any description are KEGG's general ones. This genome's genes are matched to them by orthology.
Class: Genetic Information Processing > Translation

## Reactions
* L-Tyrosine => L-Tyrosyl-tRNA(Tyr). ATP + L-Tyrosine + tRNA(Tyr) <=> AMP + Diphosphate + L-Tyrosyl-tRNA(Tyr) (R02918, EC 6.1.1.1). Catalysed by tyrosyl-tRNA synthetase: tyrS (Bovatus_03309).
* L-Alanine => L-Alanyl-tRNA. ATP + L-Alanine + tRNA(Ala) <=> AMP + Diphosphate + L-Alanyl-tRNA (R03038, EC 6.1.1.7). Catalysed by alanyl-tRNA synthetase: alaS_2 (Bovatus_04279).
* L-Arginine => L-Arginyl-tRNA(Arg). ATP + L-Arginine + tRNA(Arg) <=> AMP + Diphosphate + L-Arginyl-tRNA(Arg) (R03646, EC 6.1.1.19). Catalysed by arginyl-tRNA synthetase: argS (Bovatus_02913).
* L-Asparagine => L-Asparaginyl-tRNA(Asn). ATP + L-Asparagine + tRNA(Asn) <=> AMP + Diphosphate + L-Asparaginyl-tRNA(Asn) (R03648, EC 6.1.1.22). Catalysed by asparaginyl-tRNA synthetase: asnS (Bovatus_03988).
* L-Cysteine => L-Cysteinyl-tRNA(Cys). ATP + L-Cysteine + tRNA(Cys) <=> AMP + Diphosphate + L-Cysteinyl-tRNA(Cys) (R03650, EC 6.1.1.16). Catalysed by cysteinyl-tRNA synthetase: cysS (Bovatus_03481).
* L-Glutamate => L-Glutamyl-tRNA(Gln). ATP + L-Glutamate + tRNA(Gln) <=> AMP + Diphosphate + L-Glutamyl-tRNA(Gln) (R03651, EC 6.1.1.24). Catalysed by nondiscriminating glutamyl-tRNA synthetase: gltX (Bovatus_02815).
* L-Glutamine => Glutaminyl-tRNA. ATP + L-Glutamine + tRNA(Gln) <=> AMP + Diphosphate + Glutaminyl-tRNA (R03652, EC 6.1.1.18). Catalysed by glutaminyl-tRNA synthetase: glnS (Bovatus_01344).
* Glycine => Glycyl-tRNA(Gly). ATP + Glycine + tRNA(Gly) <=> AMP + Diphosphate + Glycyl-tRNA(Gly) (R03654, EC 6.1.1.14). Catalysed by glycyl-tRNA synthetase: glyQS (Bovatus_03708).
* L-Histidine => L-Histidyl-tRNA(His). ATP + L-Histidine + tRNA(His) <=> AMP + Diphosphate + L-Histidyl-tRNA(His) (R03655, EC 6.1.1.21). Catalysed by histidyl-tRNA synthetase: hisS (Bovatus_01900).
* L-Isoleucine => L-Isoleucyl-tRNA(Ile). ATP + L-Isoleucine + tRNA(Ile) <=> AMP + Diphosphate + L-Isoleucyl-tRNA(Ile) (R03656, EC 6.1.1.5). Catalysed by isoleucyl-tRNA synthetase: ileS (Bovatus_00822).
* L-Leucine => L-Leucyl-tRNA. ATP + L-Leucine + tRNA(Leu) <=> AMP + Diphosphate + L-Leucyl-tRNA (R03657, EC 6.1.1.4). Catalysed by leucyl-tRNA synthetase: leuS (Bovatus_03223).
* L-Lysine => L-Lysyl-tRNA. ATP + L-Lysine + tRNA(Lys) <=> AMP + Diphosphate + L-Lysyl-tRNA (R03658, EC 6.1.1.6). Catalysed by lysyl-tRNA synthetase, class II: lysS (Bovatus_02186).
* L-Methionine => L-Methionyl-tRNA. ATP + L-Methionine + tRNA(Met) <=> AMP + Diphosphate + L-Methionyl-tRNA (R03659, EC 6.1.1.10). Catalysed by methionyl-tRNA synthetase: metG (Bovatus_03017).
* L-Methionyl-tRNA + 10-Formyltetrahydrofolate <=> Tetrahydrofolate + N-Formylmethionyl-tRNA (R03940, EC 2.1.2.9). Catalysed by methionyl-tRNA formyltransferase: fmt (Bovatus_04089).
* L-Phenylalanine => L-Phenylalanyl-tRNA(Phe). ATP + L-Phenylalanine + tRNA(Phe) <=> AMP + Diphosphate + L-Phenylalanyl-tRNA(Phe) (R03660, EC 6.1.1.20). Catalysed by phenylalanyl-tRNA synthetase alpha chain: pheS (Bovatus_01749); phenylalanyl-tRNA synthetase beta chain: pheT (Bovatus_01084).
* L-Proline => L-Prolyl-tRNA(Pro). ATP + L-Proline + tRNA(Pro) <=> AMP + Diphosphate + L-Prolyl-tRNA(Pro) (R03661, EC 6.1.1.15). Catalysed by prolyl-tRNA synthetase: proS (Bovatus_00712).
* L-Serine => L-Seryl-tRNA(Ser). ATP + L-Serine + tRNA(Ser) <=> AMP + Diphosphate + L-Seryl-tRNA(Ser) (R03662, EC 6.1.1.11). Catalysed by seryl-tRNA synthetase: serS (Bovatus_04544).
* L-Threonine => L-Threonyl-tRNA(Thr). ATP + L-Threonine + tRNA(Thr) <=> AMP + Diphosphate + L-Threonyl-tRNA(Thr) (R03663, EC 6.1.1.3). Catalysed by threonyl-tRNA synthetase: thrS (Bovatus_00270).
* L-Tryptophan => L-Tryptophanyl-tRNA(Trp). ATP + L-Tryptophan + tRNA(Trp) <=> AMP + Diphosphate + L-Tryptophanyl-tRNA(Trp) (R03664, EC 6.1.1.2). Catalysed by tryptophanyl-tRNA synthetase: trpS2 (Bovatus_03979).
* L-Valine => L-Valyl-tRNA(Val). ATP + L-Valine + tRNA(Val) <=> AMP + Diphosphate + L-Valyl-tRNA(Val) (R03665, EC 6.1.1.9). Catalysed by valyl-tRNA synthetase: valS (Bovatus_04597).
* L-Aspartate => L-Aspartyl-tRNA(Asp). tRNA(Asp) + L-Aspartate + ATP <=> L-Aspartyl-tRNA(Asp) + Diphosphate + AMP (R05577, EC 6.1.1.12). Catalysed by aspartyl-tRNA synthetase: aspS (Bovatus_00775).
* L-Glutamate => L-Glutamyl-tRNA(Glu). tRNA(Glu) + L-Glutamate + ATP <=> L-Glutamyl-tRNA(Glu) + Diphosphate + AMP (R05578, EC 6.1.1.17, 6.1.1.24). Catalysed by glutamyl-tRNA synthetase: gltX.
* L-Serine => L-Seryl-tRNA(Sec). ATP + L-Serine + tRNA(Sec) <=> AMP + Diphosphate + L-Seryl-tRNA(Sec) (R08218, EC 6.1.1.11). Catalysed by seryl-tRNA synthetase: serS.

## Other genes on the map
* Bovatus_01416: tRNA-Asp [K14221]
* Bovatus_02804: tRNA-Tyr [K14236]
